Organism: Bombilactobacillus bombi. Proteins placed by automatic annotation (unreviewed entries).

Sub-pathway: CTP from cytidine
Step 1 of 3: uridine/cytidine kinase (EC 2.7.1.48). Genes: udk (DS831_05420, A0A3R6YL59)
  cytidine + ATP = CMP + ADP + H(+) [RHEA:24674]
  uridine + ATP = UMP + ADP + H(+) [RHEA:16825]

Pathway: CTP biosynthesis via salvage pathway (pyrimidine metabolism) in Bombilactobacillus bombi.
